L-valine biosynthesis in Nocardia terpenica

Class: Amino-acid biosynthesis. Proteins placed by automatic annotation (unreviewed entries).

Sub-pathway: L-valine from pyruvate
Step 1 of 4: acetolactate synthase (EC 2.2.1.6). Genes: AWN90_08155 (A0A161X8R5), AWN90_06260 (A0A161XAK4), AWN90_15600 (A0A164I6E5), AWN90_06265 (A0A164J8V9), AWN90_06370 (A0A164JEL7), AWN90_03195 (A0A164KUV2), AWN90_34675 (A0A164MW48), AWN90_20045 (A0A164PJH1)
  2 pyruvate + H(+) = (2S)-2-acetolactate + CO2 [RHEA:25249]
Step 2 of 4: ketol-acid reductoisomerase (NADP(+)) (EC 1.1.1.86); ketol-acid reductoisomerase [NAD(P)(+)] (EC 1.1.1.383). Genes: ilvC (AWN90_06270, A0A164J8X8)
  (2R)-2,3-dihydroxy-3-methylbutanoate + NADP(+) = (2S)-2-acetolactate + NADPH + H(+) [RHEA:22068]
  (2R,3R)-2,3-dihydroxy-3-methylpentanoate + NADP(+) = (S)-2-ethyl-2-hydroxy-3-oxobutanoate + NADPH + H(+) [RHEA:13493]
Step 3 of 4: dihydroxy-acid dehydratase (EC 4.2.1.9). Genes: ilvD (AWN90_06250, A0A164J8R6)
  (2R,3R)-2,3-dihydroxy-3-methylpentanoate = (S)-3-methyl-2-oxopentanoate + H2O [RHEA:27694]
  (2R)-2,3-dihydroxy-3-methylbutanoate = 3-methyl-2-oxobutanoate + H2O [RHEA:24809]
Step 4 of 4: branched-chain-amino-acid transaminase (EC 2.6.1.42). Genes: AWN90_35265 (A0A164MZ40)
  L-isoleucine + 2-oxoglutarate = (S)-3-methyl-2-oxopentanoate + L-glutamate [RHEA:24801]
  L-valine + 2-oxoglutarate = 3-methyl-2-oxobutanoate + L-glutamate [RHEA:24813]
  L-leucine + 2-oxoglutarate = 4-methyl-2-oxopentanoate + L-glutamate [RHEA:18321]
